Phosphatidylethanolamine biosynthesis in Paenibacillus contaminans

Class: Phospholipid metabolism. Proteins placed by automatic annotation (unreviewed entries).

Other members. Genes: psd (DQG23_08885, A0A329MS72)
